Glyoxylate and dicarboxylate metabolism - Acetobacter orientalis
KEGG pathway aot00630
Organism: Acetobacter orientalis (Prokaryotes > Bacteria > Alphaproteobacteria > Acetobacter)
Genes are placed on KEGG's reference pathway by orthology. The organism may not use every step.
Class: Metabolism > Carbohydrate metabolism

## Reactions
2-Phosphoglycolate => Glycolate. 2-Phosphoglycolate + H2O <=> Glycolate + Orthophosphate (R01334, EC 3.1.3.18). Catalysed by phosphoglycolate phosphatase: AcetOri_orf00987.
Hydrogen peroxide => Oxygen. 2 Hydrogen peroxide <=> Oxygen + 2 H2O (R00009, EC 1.11.1.6). Catalysed by catalase: AcetOri_orf03841.
Glycine => L-Serine. 5,10-Methylenetetrahydrofolate + Glycine + H2O <=> Tetrahydrofolate + L-Serine (R00945, EC 2.1.2.1). Catalysed by glycine hydroxymethyltransferase: AcetOri_orf04623.
Hydroxypyruvate => D-Glycerate. D-Glycerate + NAD+ <=> Hydroxypyruvate + NADH + H+ (R01388, EC 1.1.1.81). Catalysed by glyoxylate/hydroxypyruvate reductase: AcetOri_orf03933, AcetOri_orf04202.
Hydroxypyruvate => D-Glycerate. D-Glycerate + NADP+ <=> Hydroxypyruvate + NADPH + H+ (R01392, EC 1.1.1.79, 1.1.1.81). Catalysed by glyoxylate/hydroxypyruvate reductase: AcetOri_orf03933, AcetOri_orf04202.
Glycine => Ammonia. Glycine + Tetrahydrofolate + NAD+ <=> 5,10-Methylenetetrahydrofolate + Ammonia + CO2 + NADH + H+ (R01221, EC 1.4.1.27). Catalysed by glycine cleavage system P protein (glycine dehydrogenase): AcetOri_orf03567; dihydrolipoyl dehydrogenase: AcetOri_orf00445, AcetOri_orf01494; glycine cleavage system T protein (aminomethyltransferase): AcetOri_orf03565; glycine cleavage system H protein: AcetOri_orf03566.
Acetyl-CoA + Oxaloacetate <=> Citrate. Citrate + CoA <=> Acetyl-CoA + H2O + Oxaloacetate (R00351, EC 2.3.3.1, 2.3.3.5). Catalysed by citrate synthase: AcetOri_orf00190; 2-methylcitrate synthase: AcetOri_orf00627.
Citrate <=> cis-Aconitate. Citrate <=> cis-Aconitate + H2O (R01325, EC 4.2.1.3). Catalysed by aconitate hydratase A / 2-methylisocitrate dehydratase: AcetOri_orf02704.
cis-Aconitate <=> Isocitrate. Isocitrate <=> cis-Aconitate + H2O (R01900, EC 4.2.1.3). Catalysed by aconitate hydratase A / 2-methylisocitrate dehydratase: AcetOri_orf02704.
Formate <=> CO2. Formate + NAD+ <=> H+ + CO2 + NADH (R00519, EC 1.17.1.9). Catalysed by formate dehydrogenase iron-sulfur subunit: AcetOri_orf00681; formate dehydrogenase subunit gamma: AcetOri_orf00678.
Glycolaldehyde <=> Glycolate. Glycolaldehyde + NAD+ + H2O <=> Glycolate + NADH + H+ (R01333, EC 1.2.1.21). Catalysed by lactaldehyde dehydrogenase / glycolaldehyde dehydrogenase: AcetOri_orf03045.
Glycolate <=> Glyoxylate. Glycolate + NADP+ <=> Glyoxylate + NADPH + H+ (R00465, EC 1.1.1.79). Catalysed by glyoxylate/hydroxypyruvate reductase: AcetOri_orf03933, AcetOri_orf04202.
L-Glutamate => L-Glutamine. ATP + L-Glutamate + Ammonia <=> ADP + Orthophosphate + L-Glutamine (R00253, EC 6.3.1.2). Catalysed by glutamine synthetase: AcetOri_orf01818.
D-Glycerate => 2-Phospho-D-glycerate. D-Glycerate + ATP <=> 2-Phospho-D-glycerate + ADP (R08572, EC 2.7.1.165). Catalysed by glycerate 2-kinase: AcetOri_orf03222.
Acetate => Acetyl-CoA. ATP + Acetate + CoA <=> AMP + Diphosphate + Acetyl-CoA (R00235, EC 6.2.1.1). Catalysed by acetyl-CoA synthetase: AcetOri_orf00623, AcetOri_orf01630.
N-Formylderivatives => Formate. 10-Formyltetrahydrofolate + H2O <=> Formate + Tetrahydrofolate (R00944, EC 3.5.1.10). Catalysed by formyltetrahydrofolate deformylase: AcetOri_orf03867.

## Modules complete in this genome
Glycine cleavage system (M00621)
